Porphyrin metabolism - Mumia qirimensis
KEGG pathway mqr00860
Organism: Mumia qirimensis (Prokaryotes > Bacteria > Actinomycetota > Mumia)
The steps and any description are KEGG's general ones. This genome's genes are matched to them by orthology.
Only part of this genome's gene assignments is listed here.
Class: Metabolism > Metabolism of cofactors and vitamins

Heme biosynthesis, plants and bacteria, glutamate => heme (module M00121, partly present):
1) L-Glutamate => L-Glutamyl-tRNA(Glu). tRNA(Glu) + L-Glutamate + ATP <=> L-Glutamyl-tRNA(Glu) + Diphosphate + AMP (R05578, EC 6.1.1.17). Catalysed by glutamyl-tRNA synthetase: gltX (AB3M34_08310), gluQRS (AB3M34_21300).
2) L-Glutamyl-tRNA(Glu) => (S)-4-Amino-5-oxopentanoate. Reaction R04109.
3) (S)-4-Amino-5-oxopentanoate => 5-Aminolevulinate. Reaction R02272.
4) 5-Aminolevulinate => Porphobilinogen. 2 5-Aminolevulinate <=> Porphobilinogen + 2 H2O (R00036, EC 4.2.1.24). Catalysed by porphobilinogen synthase: hemB (AB3M34_19355).
5) Porphobilinogen => Hydroxymethylbilane. 4 Porphobilinogen + H2O <=> Hydroxymethylbilane + 4 Ammonia (R00084, EC 2.5.1.61). Catalysed by hydroxymethylbilane synthase: hemC (AB3M34_19365).
6) Hydroxymethylbilane => Uroporphyrinogen III. Reaction R03165.
7) Uroporphyrinogen III => Coproporphyrinogen III. Uroporphyrinogen III <=> Coproporphyrinogen III + 4 CO2 (R03197, EC 4.1.1.37). Catalysed by uroporphyrinogen decarboxylase: hemE (AB3M34_09780).
8) Coproporphyrinogen III => Protoporphyrinogen IX. Reaction R03220 or R06895.
9) Protoporphyrinogen IX => Protoporphyrin. Protoporphyrinogen IX + 3 Oxygen <=> Protoporphyrin + 3 Hydrogen peroxide (R03222, EC 1.3.3.4). Catalysed by protoporphyrinogen/coproporphyrinogen III oxidase: hemG (AB3M34_09785).
10) Protoporphyrin => Heme. Reaction R00310.

Siroheme biosynthesis, glutamyl-tRNA => siroheme (module M00846, partly present):
1) L-Glutamyl-tRNA(Glu) => (S)-4-Amino-5-oxopentanoate. Reaction R04109.
2) (S)-4-Amino-5-oxopentanoate => 5-Aminolevulinate. Reaction R02272.
3) 5-Aminolevulinate => Porphobilinogen. Reaction R00036 (hemB), as in step 4 of module M00121.
4) Porphobilinogen => Hydroxymethylbilane. Reaction R00084 (hemC), as in step 5 of module M00121.
5) Hydroxymethylbilane => Uroporphyrinogen III. Reaction R03165.
6) Uroporphyrinogen III => Precorrin 2. 2 S-Adenosyl-L-methionine + Uroporphyrinogen III <=> 2 S-Adenosyl-L-homocysteine + Precorrin 2 (R03194, EC 2.1.1.107). Catalysed by uroporphyrin-III C-methyltransferase / precorrin-2 dehydrogenase / sirohydrochlorin ferrochelatase: cobA (AB3M34_20065).
7) Precorrin 2 => Sirohydrochlorin. Precorrin 2 + NAD+ <=> Sirohydrochlorin + NADH + H+ (R03947, EC 1.3.1.76). Catalysed by uroporphyrin-III C-methyltransferase / precorrin-2 dehydrogenase / sirohydrochlorin ferrochelatase: cobA.
8) Sirohydrochlorin => Siroheme. Siroheme + 2 H+ <=> Fe2+ + Sirohydrochlorin (R02864, EC 4.99.1.4). Catalysed by uroporphyrin-III C-methyltransferase / precorrin-2 dehydrogenase / sirohydrochlorin ferrochelatase: cobA.

Heme biosynthesis, bacteria, glutamyl-tRNA => coproporphyrin III => heme (module M00926, partly present):
1) L-Glutamyl-tRNA(Glu) => (S)-4-Amino-5-oxopentanoate. Reaction R04109.
2) (S)-4-Amino-5-oxopentanoate => 5-Aminolevulinate. Reaction R02272.
3) 5-Aminolevulinate => Porphobilinogen. Reaction R00036 (hemB), as in step 4 of module M00121.
4) Porphobilinogen => Hydroxymethylbilane. Reaction R00084 (hemC), as in step 5 of module M00121.
5) Hydroxymethylbilane => Uroporphyrinogen III. Reaction R03165.
6) Uroporphyrinogen III => Coproporphyrinogen III. Reaction R03197 (hemE), as in step 7 of module M00121.
7) Coproporphyrinogen III => Coproporphyrin III. Coproporphyrinogen III + 3 Oxygen <=> Coproporphyrin III + 3 Hydrogen peroxide (R04178, EC 1.3.3.15). Catalysed by protoporphyrinogen/coproporphyrinogen III oxidase: hemG.
8) Coproporphyrin III => Fe-coproporphyrin III. Reaction R11329.
9) Fe-coproporphyrin III => Heme. Fe-coproporphyrin III + 2 Hydrogen peroxide <=> Heme + 2 CO2 + 4 H2O (R11522, EC 1.3.98.5). Catalysed by hydrogen peroxide-dependent heme synthase: hemQ (AB3M34_09790).

Further reactions:
  Cobalt-precorrin 4 => Cobalt-precorrin 5A. Cobalt-precorrin 4 + S-Adenosyl-L-methionine <=> Cobalt-precorrin 5A + S-Adenosyl-L-homocysteine (R05810, EC 2.1.1.271). Catalysed by precorrin-4/cobalt-precorrin-4 C11-methyltransferase: cobM (AB3M34_19890).
  Cobalt-dihydro-precorrin 6 => Cobalt-precorrin 7. Cobalt-dihydro-precorrin 6 + S-Adenosyl-L-methionine <=> Cobalt-precorrin 7 + S-Adenosyl-L-homocysteine + CO2 (R07774, EC 2.1.1.196). Catalysed by precorrin-6B C5,15-methyltransferase / cobalt-precorrin-6B C5,C15-methyltransferase: cbiE (AB3M34_19895), cbiE (AB3M34_20060).
  Cobalt-precorrin 7 => Cobalt-precorrin 8. Cobalt-precorrin 7 + S-Adenosyl-L-methionine <=> Cobalt-precorrin 8 + S-Adenosyl-L-homocysteine (R07775, EC 2.1.1.289). Catalysed by precorrin-6B C5,15-methyltransferase / cobalt-precorrin-6B C5,C15-methyltransferase: cbiE.
  Precorrin 4 => Precorrin 5. S-Adenosyl-L-methionine + Precorrin 4 <=> S-Adenosyl-L-homocysteine + Precorrin 5 (R05181, EC 2.1.1.133). Catalysed by precorrin-4/cobalt-precorrin-4 C11-methyltransferase: cobM.
  Precorrin 5 => Precorrin 6X. Precorrin 6X + Acetate + S-Adenosyl-L-homocysteine <=> Precorrin 5 + S-Adenosyl-L-methionine + H2O (R05219, EC 2.1.1.152). Catalysed by precorrin-6A synthase: cobF (AB3M34_19840).
  Precorrin 6Y => Precorrin 8X. 2 S-Adenosyl-L-methionine + Precorrin 6Y <=> 2 S-Adenosyl-L-homocysteine + Precorrin 8X + CO2 (R05149, EC 2.1.1.132). Catalysed by precorrin-6B C5,15-methyltransferase / cobalt-precorrin-6B C5,C15-methyltransferase: cbiE.
  Hydrogenobyrinate a,c diamide => Cob(II)yrinate a,c diamide. Hydrogenobyrinate a,c diamide + Cobalt ion + ATP + H2O <=> Cob(II)yrinate a,c diamide + Orthophosphate + ADP + H+ (R05227, EC 6.6.1.2). Catalysed by cobaltochelatase CobN: cobN (AB3M34_19845).
  Cob(II)yrinate a,c diamide => Adenosyl cobyrinate a,c diamide. 2 ATP + 2 Cob(II)yrinate a,c diamide + [Reduced NADPH---hemoprotein reductase] <=> 2 Triphosphate + 2 Adenosyl cobyrinate a,c diamide + [Oxidized NADPH---hemoprotein reductase] (R12184, EC 2.5.1.17). Catalysed by cob(I)alamin adenosyltransferase: cobO (AB3M34_19910).
  Dimethylbenzimidazole => N1-(5-Phospho-alpha-D-ribosyl)-5,6-dimethylbenzimidazole. Nicotinate D-ribonucleotide + Dimethylbenzimidazole <=> Nicotinate + N1-(5-Phospho-alpha-D-ribosyl)-5,6-dimethylbenzimidazole + H+ (R04148, EC 2.4.2.21). Catalysed by nicotinate-nucleotide--dimethylbenzimidazole phosphoribosyltransferase: cobT (AB3M34_20070).
  Cob(I)yrinate a,c diamide => Adenosyl cobyrinate a,c diamide. Cob(I)yrinate a,c diamide + ATP <=> Adenosyl cobyrinate a,c diamide + Triphosphate (R05220, EC 2.5.1.17). Catalysed by cob(I)alamin adenosyltransferase: cobO.
  Uroporphyrinogen I => Coproporphyrinogen I. Uroporphyrinogen I <=> Coproporphyrinogen I + 4 CO2 (R04972, EC 4.1.1.37). Catalysed by uroporphyrinogen decarboxylase: hemE.
  Protoporphyrin => Magnesium protoporphyrin. ATP + Protoporphyrin + Magnesium cation + H2O <=> ADP + Orthophosphate + Magnesium protoporphyrin + 2 H+ (R03877, EC 6.6.1.1). Catalysed by magnesium chelatase subunit D: AB3M34_19905.
  Fe2+ => Fe3+. Oxygen + 4 Fe2+ + 4 H+ <=> 4 Fe3+ + 2 H2O (R00078, EC 1.16.3.1). Catalysed by bacterioferritin: bfr (AB3M34_00895).
  Cob(I)alamin => Cobamide coenzyme. ATP + Cob(I)alamin <=> Triphosphate + Cobamide coenzyme (R01492, EC 2.5.1.17). Catalysed by cob(I)alamin adenosyltransferase: cobO.
  Cobinamide => Adenosyl cobinamide. ATP + Cobinamide <=> Triphosphate + Adenosyl cobinamide (R07268, EC 2.5.1.17). Catalysed by cob(I)alamin adenosyltransferase: cobO.

Modules complete in this genome:
  Cobalamin biosynthesis, cobyrinate a,c-diamide => cobalamin (M00122)
